Organism: Enterobius vermicularis. Proteins placed by automatic annotation (unreviewed entries).

Other members. Genes: EVEC_LOCUS11834 (A0A0N4VNT8)

Pathway: 5-phospho-alpha-D-ribose 1-diphosphate biosynthesis (metabolic intermediate biosynthesis) in Enterobius vermicularis.
